Pathway: oxygen homeostasis pathway
Species: Chlorocebus sabaeus
Database: Rat Genome Database Pathway Ontology annotations
Description: The pathways involved in responding to changes in and maintenance of adequate oxygen levels.
Identifier: PW:0000356
Parent terms: is a inorganic chemical homeostasis pathway
Child terms with annotated genes: hypoxia inducible factor pathway (90); altered oxygen homeostasis pathway (1)
Evidence codes: ISO sequence orthology

Genes annotated directly (1):
- SERPINE1 (serpin family E member 1): ISO PMID:12669121

Further genes annotated to more specific terms (89):
ABCB1 ABCG2 ADM ADORA2A AKT1 APEX1 ARNT ARNT2 BHLHE40 BHLHE41 BNIP3 CA9 CITED2 COPS5 CREB1 CREBBP CUL2 CXCL12 CXCR4 EDN1 EFNA1 EGLN1 EGLN2 EGLN3 EIF3E
ELK1 ELOB ELOC ENG ENO1 EP300 EPAS1 EPO ETS1 FECH FLT1 FOS FURIN FXN GATA2 GCK HDAC7 HIF1A HIF1AN HIF3A HK1 HK2 HMOX1 HNF4A ID2
IGFBP1 ITGB2 JUN KDR LDHA LEP LOC103230584 LOC103241654 MCL1 MMP14 NCOA1 NCOA2 NDRG1 NOS2 NPM1 NT5E OS9 PFKFB3 PFKL PGK1 PGM1 PKM PLIN2 POU5F1 RACK1
RBX1 SAT1 SAT2 SIRT1 SLC11A2 SLC2A1 SMAD3 SMAD4 SP1 TERT TFRC TWIST1 VEGFA VHL
